A KEGG organism pathway
Organism: Desulforamulus reducens (Prokaryotes > Bacteria > Clostridia > Desulforamulus)
Projected from a reference pathway through KEGG orthologs, so not all of it need apply to this organism.

Reactions:
(S)-3-Hydroxyhexadecanoyl-CoA <=> 3-Oxopalmitoyl-CoA. (S)-3-Hydroxyhexadecanoyl-CoA + NAD+ <=> 3-Oxopalmitoyl-CoA + NADH + H+ (R04737, EC 1.1.1.35). Catalysed by 3-hydroxyacyl-CoA dehydrogenase: Dred_0347.
3-Oxopalmitoyl-CoA <=> Tetradecanoyl-CoA + Acetyl-CoA. Tetradecanoyl-CoA + Acetyl-CoA <=> CoA + 3-Oxopalmitoyl-CoA (R03991, EC 2.3.1.16). Catalysed by acetyl-CoA acyltransferase: Dred_0348.
(S)-3-Hydroxytetradecanoyl-CoA <=> 3-Oxotetradecanoyl-CoA. (S)-3-Hydroxytetradecanoyl-CoA + NAD+ <=> 3-Oxotetradecanoyl-CoA + NADH (R04739, EC 1.1.1.35). Catalysed by 3-hydroxyacyl-CoA dehydrogenase: Dred_0347.
3-Oxotetradecanoyl-CoA <=> Lauroyl-CoA + Acetyl-CoA. Lauroyl-CoA + Acetyl-CoA <=> CoA + 3-Oxotetradecanoyl-CoA (R03858, EC 2.3.1.16). Catalysed by acetyl-CoA acyltransferase: Dred_0348.
(S)-3-Hydroxydodecanoyl-CoA <=> 3-Oxododecanoyl-CoA. (S)-3-Hydroxydodecanoyl-CoA + NAD+ <=> 3-Oxododecanoyl-CoA + NADH + H+ (R04741, EC 1.1.1.35). Catalysed by 3-hydroxyacyl-CoA dehydrogenase: Dred_0347.
3-Oxododecanoyl-CoA <=> Decanoyl-CoA + Acetyl-CoA. Decanoyl-CoA + Acetyl-CoA <=> CoA + 3-Oxododecanoyl-CoA (R04742, EC 2.3.1.16). Catalysed by acetyl-CoA acyltransferase: Dred_0348.
(S)-Hydroxydecanoyl-CoA <=> 3-Oxodecanoyl-CoA. (S)-Hydroxydecanoyl-CoA + NAD+ <=> 3-Oxodecanoyl-CoA + NADH + H+ (R04743, EC 1.1.1.35). Catalysed by 3-hydroxyacyl-CoA dehydrogenase: Dred_0347.
3-Oxodecanoyl-CoA <=> Octanoyl-CoA + Acetyl-CoA. Octanoyl-CoA + Acetyl-CoA <=> CoA + 3-Oxodecanoyl-CoA (R03778, EC 2.3.1.16). Catalysed by acetyl-CoA acyltransferase: Dred_0348.
(S)-3-Hydroxyoctanoyl-CoA <=> 3-Oxooctanoyl-CoA. (S)-3-Hydroxyoctanoyl-CoA + NAD+ <=> 3-Oxooctanoyl-CoA + NADH + H+ (R04745, EC 1.1.1.35). Catalysed by 3-hydroxyacyl-CoA dehydrogenase: Dred_0347.
3-Oxooctanoyl-CoA <=> Hexanoyl-CoA + Acetyl-CoA. Hexanoyl-CoA + Acetyl-CoA <=> CoA + 3-Oxooctanoyl-CoA (R04747, EC 2.3.1.16). Catalysed by acetyl-CoA acyltransferase: Dred_0348.
Hexanoyl-CoA => trans-Hex-2-enoyl-CoA. Hexanoyl-CoA + FAD <=> trans-Hex-2-enoyl-CoA + FADH2 (R04751, EC 1.3.8.1). Catalysed by butyryl-CoA dehydrogenase: Dred_1782.
(S)-Hydroxyhexanoyl-CoA <=> 3-Oxohexanoyl-CoA. (S)-Hydroxyhexanoyl-CoA + NAD+ <=> 3-Oxohexanoyl-CoA + NADH + H+ (R04748, EC 1.1.1.35). Catalysed by 3-hydroxyacyl-CoA dehydrogenase: Dred_0347.
3-Oxohexanoyl-CoA <=> Butanoyl-CoA + Acetyl-CoA. Acetyl-CoA + Butanoyl-CoA <=> CoA + 3-Oxohexanoyl-CoA (R01177, EC 2.3.1.16, 2.3.1.9). Catalysed by acetyl-CoA C-acetyltransferase: Dred_1491, Dred_1784, Dred_1892, Dred_0400; acetyl-CoA acyltransferase: Dred_0348.
Butanoyl-CoA => Crotonoyl-CoA. Butanoyl-CoA + FAD <=> FADH2 + Crotonoyl-CoA (R01175, EC 1.3.8.1). Catalysed by butyryl-CoA dehydrogenase: Dred_1782.
(S)-3-Hydroxybutanoyl-CoA <=> Acetoacetyl-CoA. (S)-3-Hydroxybutanoyl-CoA + NAD+ <=> Acetoacetyl-CoA + NADH + H+ (R01975, EC 1.1.1.35). Catalysed by 3-hydroxyacyl-CoA dehydrogenase: Dred_0347.
Acetoacetyl-CoA <=> Acetyl-CoA. 2 Acetyl-CoA <=> CoA + Acetoacetyl-CoA (R00238, EC 2.3.1.16, 2.3.1.9). Catalysed by acetyl-CoA C-acetyltransferase: Dred_1491, Dred_1784, Dred_1892, Dred_0400; acetyl-CoA acyltransferase: Dred_0348.
Hexadecanoic acid <=> Palmitoyl-CoA. ATP + Hexadecanoic acid + CoA <=> AMP + Palmitoyl-CoA + Diphosphate (R01280, EC 6.2.1.3). Catalysed by long-chain-fatty-acid---CoA ligase: Dred_2963.
Primary alcohol <=> Aldehyde. Primary alcohol + NAD+ <=> Aldehyde + NADH + H+ (R00623, EC 1.1.1.1). Catalysed by acetaldehyde dehydrogenase / alcohol dehydrogenase: Dred_1495; alcohol dehydrogenase: Dred_2277.

This pathway is Fatty acid degradation - Desulforamulus reducens.
KEGG pathway drm00071
Class: Metabolism > Lipid metabolism

Modules complete in this genome:
beta-Oxidation, acyl-CoA synthesis (M00086)
